Glycerol degradation via glycerol kinase pathway in Thalassiosira pseudonana

Class: Polyol metabolism. Proteins placed by automatic annotation (unreviewed entries).

Sub-pathway: sn-glycerol 3-phosphate from glycerol
Step 1 of 1: glycerol kinase (EC 2.7.1.30). Genes: GYK (THAPS_35518, B5YNF4), GYK2 (THAPSDRAFT_25132, B8LCJ1)
  glycerol + ATP = sn-glycerol 3-phosphate + ADP + H(+) [RHEA:21644]

Not placed at a step:
Other members. Genes: THAPSDRAFT_269446 (B8C8H8)
